Organism: Haloplanus aerogenes. Proteins placed by automatic annotation (unreviewed entries).

Sub-pathway: UDP-alpha-D-glucuronate from UDP-alpha-D-glucose
Step 1 of 1: UDP-glucose 6-dehydrogenase (EC 1.1.1.22). Genes: DU502_13405 (A0A3M0DA12)
  UDP-alpha-D-glucose + 2 NAD(+) + H2O = UDP-alpha-D-glucuronate + 2 NADH + 3 H(+) [RHEA:23596]

Pathway: UDP-alpha-D-glucuronate biosynthesis (nucleotide-sugar biosynthesis) in Haloplanus aerogenes.
